Organism: Setaria viridis
Source: MapMan bin assignment (PLAZA 5.0)

Genes assigned to this bin (3):
- LOC117856920 (ABC transporter I family member 1)
- LOC117865582 (ABC transporter I family member 1)
- Sevir.5G165200

MapMan bin: Cellular respiration > oxidative phosphorylation > cytochrome c > CCM cytochrome c maturation system (system I) > CcmABC complex > ATP-binding component CcmA
Identifier: 2.4.4.2.1.1
Parent bin: Cellular respiration > oxidative phosphorylation > cytochrome c > CCM cytochrome c maturation system (system I) > CcmABC complex
